# Cysteine and methionine metabolism - Coccomyxa subellipsoidea
KEGG pathway csl00270
Organism: Coccomyxa subellipsoidea (Eukaryotes > Plants > Green algae > Trebouxiophyceae)
Projected from a reference pathway through KEGG orthologs, so not all of it need apply to this organism.
Class: Metabolism > Amino acid metabolism

Cysteine and methionine are sulfur-containing amino acids. Cysteine is synthesized from serine through different pathways in different organism groups. In bacteria and plants, cysteine is converted from serine (via acetylserine) by transfer of hydrogen sulfide. In animals, methionine-derived homocysteine is used as sulfur source and its condensation product with serine (cystathionine) is converted to cysteine. Cysteine is metabolized to pyruvate in multiple routes. Methionine is an essential amino acid, which animals cannot synthesize. In bacteria and plants, methionine is synthesized from aspartate. S-Adenosylmethionine (SAM), synthesized from methionine and ATP, is a methyl group donor in many important transfer reactions including DNA methylation for regulation of gene expression. SAM may also be used to regenerate methionine in the methionine salvage pathway.

Methionine biosynthesis, aspartate => homoserine => methionine (module M00017, complete in this genome):
1) L-Aspartate => 4-Phospho-L-aspartate. ATP + L-Aspartate <=> ADP + 4-Phospho-L-aspartate (R00480, EC 2.7.2.4). Catalysed by aspartate kinase: COCSUDRAFT_61091; bifunctional aspartokinase / homoserine dehydrogenase 1: COCSUDRAFT_44479.
2) 4-Phospho-L-aspartate => L-Aspartate 4-semialdehyde. L-Aspartate 4-semialdehyde + Orthophosphate + NADP+ <=> 4-Phospho-L-aspartate + NADPH + H+ (R02291, EC 1.2.1.11). Catalysed by aspartate-semialdehyde dehydrogenase: COCSUDRAFT_29060.
3) L-Aspartate 4-semialdehyde <=> L-Homoserine. L-Homoserine + NAD+ <=> L-Aspartate 4-semialdehyde + NADH + H+ (R01773, EC 1.1.1.3). Catalysed by homoserine dehydrogenase: COCSUDRAFT_25707; bifunctional aspartokinase / homoserine dehydrogenase 1: COCSUDRAFT_44479. Alternatively: L-Homoserine + NADP+ <=> L-Aspartate 4-semialdehyde + NADPH + H+ (R01775, EC 1.1.1.3). Catalysed by homoserine dehydrogenase: COCSUDRAFT_25707; bifunctional aspartokinase / homoserine dehydrogenase 1: COCSUDRAFT_44479.
4) L-Homoserine <=> O-Succinyl-L-homoserine. Succinyl-CoA + L-Homoserine <=> CoA + O-Succinyl-L-homoserine (R01777, EC 2.3.1.46). Catalysed by homoserine O-acetyltransferase/O-succinyltransferase: COCSUDRAFT_35986.
5) O-Succinyl-L-homoserine => L-Cystathionine. O-Succinyl-L-homoserine + L-Cysteine <=> L-Cystathionine + Succinate (R03260, EC 2.5.1.48). Catalysed by cystathionine gamma-synthase: COCSUDRAFT_27251.
6) From the product of step 3: L-Homoserine => O-Phospho-L-homoserine. ATP + L-Homoserine <=> ADP + O-Phospho-L-homoserine (R01771, EC 2.7.1.39). Catalysed by homoserine kinase: COCSUDRAFT_11972.
7) O-Phospho-L-homoserine => L-Cystathionine. O-Phospho-L-homoserine + L-Cysteine <=> L-Cystathionine + Orthophosphate (R13363, EC 2.5.1.160). Catalysed by plant cystathionine gamma-synthase: COCSUDRAFT_27251.
8) L-Cystathionine => L-Homocysteine. L-Cystathionine + H2O <=> L-Homocysteine + Ammonia + Pyruvate (R01286, EC 4.4.1.13). Catalysed by cysteine-S-conjugate beta-lyase: COCSUDRAFT_37091.
9) L-Homocysteine => L-Methionine. 5-Methyltetrahydropteroyltri-L-glutamate + L-Homocysteine <=> Tetrahydropteroyltri-L-glutamate + L-Methionine (R04405, EC 2.1.1.14). Catalysed by 5-methyltetrahydropteroyltriglutamate--homocysteine methyltransferase: COCSUDRAFT_21995.

Cysteine biosynthesis, serine => cysteine (module M00021, complete in this genome):
1) L-Serine <=> O-Acetyl-L-serine. L-Serine + Acetyl-CoA <=> O-Acetyl-L-serine + CoA (R00586, EC 2.3.1.30). Catalysed by serine O-acetyltransferase: COCSUDRAFT_13649, COCSUDRAFT_52176.
2) O-Acetyl-L-serine + Hydrogen sulfide => L-Cysteine. O-Acetyl-L-serine + Hydrogen sulfide <=> L-Cysteine + Acetate (R00897, EC 2.5.1.47). Catalysed by cysteine synthase: COCSUDRAFT_35350, COCSUDRAFT_48389, COCSUDRAFT_65155, COCSUDRAFT_67293.

Methionine salvage pathway (module M00034, partly present):
1) L-Methionine => S-Adenosyl-L-methionine. Orthophosphate + Diphosphate + S-Adenosyl-L-methionine <=> ATP + L-Methionine + H2O (R00177, EC 2.5.1.6). Catalysed by S-adenosylmethionine synthetase: COCSUDRAFT_26819.
2) S-Adenosyl-L-methionine => S-Adenosylmethioninamine. S-Adenosyl-L-methionine + H+ <=> S-Adenosylmethioninamine + CO2 (R00178, EC 4.1.1.50). Catalysed by S-adenosylmethionine decarboxylase: COCSUDRAFT_31759.
3) S-Adenosylmethioninamine => 5'-Methylthioadenosine. S-Adenosylmethioninamine + Putrescine <=> 5'-Methylthioadenosine + Spermidine (R01920, EC 2.5.1.16). Catalysed by spermidine synthase: COCSUDRAFT_66444.
4) 5'-Methylthioadenosine => 5-Methylthio-D-ribose. 5'-Methylthioadenosine + H2O <=> Adenine + 5-Methylthio-D-ribose (R01401, EC 3.2.2.16). Catalysed by 5'-methylthioadenosine nucleosidase: COCSUDRAFT_19401.
5) 5-Methylthio-D-ribose => S-Methyl-5-thio-D-ribose 1-phosphate. Reaction R04143. No gene is listed for this step.
6) S-Methyl-5-thio-D-ribose 1-phosphate => S-Methyl-5-thio-D-ribulose 1-phosphate. Reaction R04420. No gene is listed for this step.
7) S-Methyl-5-thio-D-ribulose 1-phosphate => 2,3-Diketo-5-methylthiopentyl-1-phosphate. S-Methyl-5-thio-D-ribulose 1-phosphate <=> 2,3-Diketo-5-methylthiopentyl-1-phosphate + H2O (R07392, EC 4.2.1.109). Catalysed by methylthioribulose 1-phosphate dehydratase / enolase-phosphatase E1: COCSUDRAFT_27259.
8) 2,3-Diketo-5-methylthiopentyl-1-phosphate => 2-Hydroxy-3-keto-5-methylthiopentenyl-1-phosphate. Reaction R07393. No gene is listed for this step.
9) 2-Hydroxy-3-keto-5-methylthiopentenyl-1-phosphate => 1,2-Dihydroxy-5-(methylthio)pent-1-en-3-one. Reaction R07394. No gene is listed for this step.
  Alternative to steps 8-9: 2,3-Diketo-5-methylthiopentyl-1-phosphate => 1,2-Dihydroxy-5-(methylthio)pent-1-en-3-one. 2,3-Diketo-5-methylthiopentyl-1-phosphate + H2O <=> 1,2-Dihydroxy-5-(methylthio)pent-1-en-3-one + Orthophosphate (R07395, EC 3.1.3.77). Catalysed by methylthioribulose 1-phosphate dehydratase / enolase-phosphatase E1: COCSUDRAFT_27259.
10) 1,2-Dihydroxy-5-(methylthio)pent-1-en-3-one => 4-Methylthio-2-oxobutanoic acid. 1,2-Dihydroxy-5-(methylthio)pent-1-en-3-one + Oxygen <=> 4-Methylthio-2-oxobutanoic acid + Formate (R07364, EC 1.13.11.54). Catalysed by 1,2-dihydroxy-3-keto-5-methylthiopentene dioxygenase: COCSUDRAFT_21835.
11) 4-Methylthio-2-oxobutanoic acid => L-Methionine. Reaction R07396 or R12507. No gene is listed for this step.

Methionine degradation (module M00035, partly present):
1) L-Methionine => S-Adenosyl-L-methionine. Reaction R00177 (COCSUDRAFT_26819), as in step 1 of module M00034.
2) S-Adenosyl-L-methionine => S-Adenosyl-L-homocysteine. S-Adenosyl-L-methionine + DNA cytosine <=> S-Adenosyl-L-homocysteine + 5-Methylcytosine in DNA (R04858, EC 2.1.1.37). Catalysed by DNA (cytosine-5)-methyltransferase 1: COCSUDRAFT_20657.
3) S-Adenosyl-L-homocysteine => L-Homocysteine. S-Adenosyl-L-homocysteine + H2O <=> Adenosine + L-Homocysteine (R00192, EC 3.13.2.1). Catalysed by adenosylhomocysteinase: COCSUDRAFT_38482.
4) L-Serine + L-Homocysteine => L-Cystathionine. Reaction R01290. No gene is listed for this step.

Further reactions:
  S-Adenosyl-L-methionine => 1-Aminocyclopropane-1-carboxylate. S-Adenosyl-L-methionine <=> 1-Aminocyclopropane-1-carboxylate + 5'-Methylthioadenosine (R00179, EC 4.4.1.14). Catalysed by 1-aminocyclopropane-1-carboxylate synthase: COCSUDRAFT_57347.
  L-Methionine => Methanethiol. L-Methionine + H2O <=> Methanethiol + Ammonia + 2-Oxobutanoate (R00654, EC 4.4.1.11). Catalysed by methionine-gamma-lyase: COCSUDRAFT_11965.
  L-Methionine => 4-Methylthio-2-oxobutanoic acid. L-Methionine + Indolepyruvate <=> 4-Methylthio-2-oxobutanoic acid + L-Tryptophan (R12055, EC 2.6.1.-). Catalysed by aromatic aminotransferase: COCSUDRAFT_34872.
  1,2-Dihydroxy-5-(methylthio)pent-1-en-3-one => 3-(Methylthio)propanoate. 1,2-Dihydroxy-5-(methylthio)pent-1-en-3-one + Oxygen <=> 3-(Methylthio)propanoate + Formate + CO (R07363, EC 1.13.11.53). Catalysed by 1,2-dihydroxy-3-keto-5-methylthiopentene dioxygenase: COCSUDRAFT_21835.
  L-Homocysteine => L-Methionine. S-Methyl-L-methionine + L-Homocysteine <=> 2 L-Methionine (R11063, EC 2.1.1.10). Catalysed by homocysteine S-methyltransferase: COCSUDRAFT_38052.
  L-Homoserine => O-Acetyl-L-homoserine. Acetyl-CoA + L-Homoserine <=> CoA + O-Acetyl-L-homoserine (R01776, EC 2.3.1.31). Catalysed by homoserine O-acetyltransferase/O-succinyltransferase: COCSUDRAFT_35986.
  O-Acetyl-L-homoserine => L-Homocysteine. O-Acetyl-L-homoserine + Thiosulfate + Thioredoxin + H+ <=> L-Homocysteine + Sulfite + Thioredoxin disulfide + Acetate (R02026). Catalysed by cystathionine gamma-synthase: COCSUDRAFT_27251.
  O-Acetyl-L-homoserine => L-Cystathionine. O-Acetyl-L-homoserine + L-Cysteine <=> L-Cystathionine + Acetate (R03217, EC 2.5.1.48). Catalysed by cystathionine gamma-synthase: COCSUDRAFT_27251.
  O-Succinyl-L-homoserine => 2-Oxobutanoate. O-Succinyl-L-homoserine + H2O <=> 2-Oxobutanoate + Succinate + Ammonia (R00999, EC 2.5.1.48). Catalysed by cystathionine gamma-synthase: COCSUDRAFT_27251.
  2-Oxobutanoate <=> (S)-2-Aminobutanoate. (S)-2-Aminobutanoate + 2-Oxoglutarate <=> 2-Oxobutanoate + L-Glutamate (R10991, EC 2.6.1.42). Catalysed by branched-chain amino acid aminotransferase: COCSUDRAFT_26582, COCSUDRAFT_63092.
  (S)-2-Aminobutanoate => gamma-L-Glutamyl-L-2-aminobutyrate. ATP + L-Glutamate + (S)-2-Aminobutanoate <=> ADP + Orthophosphate + gamma-L-Glutamyl-L-2-aminobutyrate (R10993, EC 6.3.2.2). Catalysed by glutamate---cysteine ligase: COCSUDRAFT_29492.
  gamma-L-Glutamyl-L-2-aminobutyrate => Ophthalmate. ATP + gamma-L-Glutamyl-L-2-aminobutyrate + Glycine <=> ADP + Orthophosphate + Ophthalmate (R10994, EC 6.3.2.3). Catalysed by glutathione synthase: COCSUDRAFT_52209.
  2-Oxobutanoate <=> (S)-2-Aminobutanoate. L-Alanine + 2-Oxobutanoate <=> Pyruvate + (S)-2-Aminobutanoate (R10992, EC 2.6.1.44). Catalysed by alanine-glyoxylate transaminase / (R)-3-amino-2-methylpropionate-pyruvate transaminase: COCSUDRAFT_29200.
  O-Succinyl-L-homoserine => L-Homocysteine. O-Succinyl-L-homoserine + Hydrogen sulfide <=> L-Homocysteine + Succinate (R01288, EC 2.5.1.48). Catalysed by cystathionine gamma-synthase: COCSUDRAFT_27251.
  L-Cysteine <=> Pyruvate. L-Cysteine + H2O <=> Hydrogen sulfide + Pyruvate + Ammonia (R00782, EC 4.4.1.13, 4.4.1.28). Catalysed by cysteine-S-conjugate beta-lyase: COCSUDRAFT_37091; L-cysteine desulfhydrase: COCSUDRAFT_40034.
  3-Sulfino-L-alanine => 3-Sulfinylpyruvate. 3-Sulfino-L-alanine + 2-Oxoglutarate <=> 3-Sulfinylpyruvate + L-Glutamate (R02619, EC 2.6.1.1). Catalysed by aspartate aminotransferase, chloroplastic: COCSUDRAFT_26357; aspartate aminotransferase, cytoplasmic: COCSUDRAFT_54664; aspartate aminotransferase, mitochondrial: COCSUDRAFT_18195.
  Mercaptopyruvate => Pyruvate. Mercaptopyruvate + Thioredoxin <=> Hydrogen sulfide + Pyruvate + Thioredoxin disulfide (R03105, EC 2.8.1.2). Catalysed by thiosulfate/3-mercaptopyruvate sulfurtransferase: COCSUDRAFT_38450.
  L-Cysteine <=> Mercaptopyruvate. L-Cysteine + 2-Oxoglutarate <=> Mercaptopyruvate + Glutamate (R00896, EC 2.6.1.1). Catalysed by aspartate aminotransferase, chloroplastic: COCSUDRAFT_26357; aspartate aminotransferase, cytoplasmic: COCSUDRAFT_54664; aspartate aminotransferase, mitochondrial: COCSUDRAFT_18195.
  L-Cysteate <=> 3-Sulfopyruvate. L-Cysteate + 2-Oxoglutarate <=> 3-Sulfopyruvate + L-Glutamate (R02433, EC 2.6.1.1). Catalysed by aspartate aminotransferase, chloroplastic: COCSUDRAFT_26357; aspartate aminotransferase, cytoplasmic: COCSUDRAFT_54664; aspartate aminotransferase, mitochondrial: COCSUDRAFT_18195.
  D-Cysteine => Pyruvate. D-Cysteine + H2O <=> Hydrogen sulfide + Ammonia + Pyruvate (R01874, EC 4.4.1.15). Catalysed by D-cysteine desulfhydrase: COCSUDRAFT_23002, COCSUDRAFT_46511.
  L-Cystine => Thiocysteine. L-Cystine + H2O <=> Pyruvate + Ammonia + Thiocysteine (R02408, EC 4.4.1.13). Catalysed by cysteine-S-conjugate beta-lyase: COCSUDRAFT_37091.
  O-Phospho-L-serine <=> 3-Phosphonooxypyruvate. O-Phospho-L-serine + 2-Oxoglutarate <=> 3-Phosphonooxypyruvate + L-Glutamate (R04173, EC 2.6.1.52). Catalysed by phosphoserine aminotransferase: COCSUDRAFT_66577.
  3-Phosphonooxypyruvate <=> 3-Phospho-D-glycerate. 3-Phospho-D-glycerate + NAD+ <=> 3-Phosphonooxypyruvate + NADH + H+ (R01513, EC 1.1.1.95). Catalysed by D-3-phosphoglycerate dehydrogenase / 2-oxoglutarate reductase: COCSUDRAFT_52981, COCSUDRAFT_53558.
  O-Phospho-L-serine => L-Cysteine. O-Phospho-L-serine + Hydrogen sulfide <=> L-Cysteine + Orthophosphate (R07274, EC 2.5.1.47). Catalysed by cysteine synthase: COCSUDRAFT_35350, COCSUDRAFT_48389, COCSUDRAFT_65155, COCSUDRAFT_67293.
  (2R)-3-Sulfolactate <=> 3-Sulfopyruvate. (2R)-3-Sulfolactate + NAD+ <=> 3-Sulfopyruvate + NADH + H+ (R07136, EC 1.1.1.37). Catalysed by malate dehydrogenase: COCSUDRAFT_22780, COCSUDRAFT_29829; malate dehydrogenase: COCSUDRAFT_14794, COCSUDRAFT_22460, COCSUDRAFT_54363.

Compounds on the reference map, across all species:
S-Adenosyl-L-methionine; S-Adenosyl-L-homocysteine; Pyruvate; L-Alanine; L-Aspartate; Glutathione; Sulfate; L-Serine; L-Methionine; Sulfite; L-Cysteine; 2-Oxobutanoate; L-Homocysteine; 5'-Methylthioadenosine; 3-Phospho-D-glycerate; L-Homoserine; Hydrogen sulfide; Methanethiol; L-Aspartate 4-semialdehyde; L-Cystine; L-Cysteate; 3-Sulfino-L-alanine; D-Cysteine; Mercaptopyruvate; O-Acetyl-L-serine; O-Phospho-L-serine; O-Acetyl-L-homoserine; O-Succinyl-L-homoserine; S-Adenosylmethioninamine; 4-Methylthio-2-oxobutanoic acid; 1-Aminocyclopropane-1-carboxylate; L-Homocystine; Thiocysteine; Dehydroalanine; L-Cystathionine; (S)-2-Aminobutanoate; L-Methionine S-oxide; 4-Phospho-L-aspartate; 5-Methylthio-D-ribose; N-Formylmethionine; 3-Phosphonooxypyruvate; S-Inosyl-L-homocysteine; S-Ribosyl-L-homocysteine; S-Methyl-5-thio-D-ribose 1-phosphate; S-Methyl-5-thio-D-ribulose 1-phosphate; Nicotianamine; Aminoacyl-L-methionine; S-Glutathionyl-L-cysteine; 3-Sulfinylpyruvate; 3-Sulfopyruvate; 3-Mercaptolactate; S-Sulfo-L-cysteine; Ethylene; 3-(Methylthio)propanoate; Sulfur dioxide; 1-Deoxy-D-xylulose 5-phosphate; HSO3-; (S)-3-Sulfolactate; (2R)-3-Sulfolactate; 1,2-Dihydroxy-5-(methylthio)pent-1-en-3-one; 2,3-Diketo-5-methylthiopentyl-1-phosphate; 2-Hydroxy-3-keto-5-methylthiopentenyl-1-phosphate; N-Acyl-L-homoserine lactone; 5'-S-Methyl-5'-thioinosine; gamma-L-Glutamyl-L-2-aminobutyrate; Ophthalmate; S-Methyl-1-thio-D-xylulose 5-phosphate

Modules complete in this genome:
  Cysteine biosynthesis, serine => cysteine (M00021)
  Methionine biosynthesis, aspartate => homoserine => methionine (M00017)

Related pathways:
  Glycolysis / Gluconeogenesis; Alanine, aspartate and glutamate metabolism; Glycine, serine and threonine metabolism; Valine, leucine and isoleucine biosynthesis; Taurine and hypotaurine metabolism; Glutathione metabolism; Pyruvate metabolism; Propanoate metabolism; Pantothenate and CoA biosynthesis; Terpenoid backbone biosynthesis; Sulfur metabolism
